MapMan bin: Vesicle trafficking > post-Golgi trafficking > vesicle tethering > TRAPP-III-complex-specific components
Species: Carica papaya
Database: MapMan bin assignment (PLAZA 5.0)
Identifier: 22.3.4.7
Parent bin: Vesicle trafficking > post-Golgi trafficking > vesicle tethering
Child terms with annotated genes: Vesicle trafficking > post-Golgi trafficking > vesicle tethering > TRAPP-III-complex-specific components > component TRAPPC8/TRS85 (2); Vesicle trafficking > post-Golgi trafficking > vesicle tethering > TRAPP-III-complex-specific components > component TRAPPC11 (2); Vesicle trafficking > post-Golgi trafficking > vesicle tethering > TRAPP-III-complex-specific components > component TRAPPC12 (1)

Vesicle trafficking > post-Golgi trafficking > vesicle tethering > TRAPP-III-complex-specific components > component TRAPPC8/TRS85 (2):
- Cpa.g.sc104.16
- Cpa.g.sc104.18

Vesicle trafficking > post-Golgi trafficking > vesicle tethering > TRAPP-III-complex-specific components > component TRAPPC11 (2):
- Cpa.g.sc365.8
- Cpa.g.sc6.347

Vesicle trafficking > post-Golgi trafficking > vesicle tethering > TRAPP-III-complex-specific components > component TRAPPC12 (1):
- Cpa.g.sc20.228
